Organism: Punica granatum
Source: MapMan bin assignment (PLAZA 5.0)

Genes assigned to this bin (1):
- PGR142G3262

MapMan bin: Protein translocation > chloroplast > outer envelope TOC translocation system > receptor GTPase (Toc33/Toc34)
Identifier: 23.1.2.3
Parent bin: Protein translocation > chloroplast > outer envelope TOC translocation system
